MapMan bin: Cytoskeleton organisation > actin and tubulin folding > CCT chaperonin folding complex > subunit epsilon (CCT5)
Species: Digitaria exilis
Database: MapMan bin assignment (PLAZA 5.0)
Identifier: 20.3.1.5
Parent bin: Cytoskeleton organisation > actin and tubulin folding > CCT chaperonin folding complex

Genes assigned to this bin (4):
Dexi2A01G0001140 Dexi4B01G0015380 Dexi4A01G0015460 Dexi2B01G0001030
